Tetrahydrofolate interconversion in Mycoplasma struthionis

Class: One-carbon metabolism. Proteins placed by automatic annotation (unreviewed entries).

Member: glycine hydroxymethyltransferase (EC 2.1.2.1). Genes: glyA (EGN60_00925, A0A3G8LFX6)
  (6R)-5,10-methylene-5,6,7,8-tetrahydrofolate + glycine + H2O = (6S)-5,6,7,8-tetrahydrofolate + L-serine [RHEA:15481]
Member: methenyltetrahydrofolate cyclohydrolase (EC 3.5.4.9); methylenetetrahydrofolate dehydrogenase (NADP(+)) (EC 1.5.1.5). Genes: folD (EGN60_02560, A0A3G8LIW5)
  (6R)-5,10-methenyltetrahydrofolate + H2O = (6R)-10-formyltetrahydrofolate + H(+) [RHEA:23700]
  (6R)-5,10-methylene-5,6,7,8-tetrahydrofolate + NADP(+) = (6R)-5,10-methenyltetrahydrofolate + NADPH [RHEA:22812]
